# Chromatin organisation > post-translational histone modification > histone deacetylation > SIRTUIN histone deacetylase

Organism: Salvia bowleyana
Source: MapMan bin assignment (PLAZA 5.0)

Genes assigned to this bin (1):
- SalBow8G0562

Identifier: 12.3.2.3
Parent bin: Chromatin organisation > post-translational histone modification > histone deacetylation
